GMP biosynthesis via salvage pathway in Candidatus Pantoea deserta

Class: Purine metabolism. Proteins placed by automatic annotation (unreviewed entries).

Sub-pathway: GMP from guanine
Step 1 of 1: hypoxanthine phosphoribosyltransferase (EC 2.4.2.8); xanthine phosphoribosyltransferase (EC 2.4.2.22). Genes: gpt (BBB56_03075, A0A3N4PFC1)
  IMP + diphosphate = hypoxanthine + 5-phospho-alpha-D-ribose 1-diphosphate [RHEA:17973]
  GMP + diphosphate = guanine + 5-phospho-alpha-D-ribose 1-diphosphate [RHEA:25424]
  XMP + diphosphate = xanthine + 5-phospho-alpha-D-ribose 1-diphosphate [RHEA:10800]

Not placed at a step:
Member: inosine kinase (EC 2.7.1.73). Genes: gsk (BBB56_03785, A0A3N4PFN2)
  inosine + ATP = IMP + ADP + H(+) [RHEA:21140]
  guanosine + ATP = GMP + ADP + H(+) [RHEA:27710]
